Glycerolipid metabolism in Psychromonas ossibalaenae ATCC BAA 1528 JAMM 0738
Subsystem of EMBL GEMs Psychromonas ossibalaenae ATCC BAA 1528 JAMM 0738, a genome-scale metabolic model of Psychromonas ossibalaenae ATCC BAA 1528 JAMM 0738. It holds 3 reactions and 6 genes.
The model file names no subsystems; reactions are grouped by the subsystem or pathway that their identifiers have in BiGG, VMH, KEGG or MetaCyc, so a group may be only a fragment of its pathway.

1. Alcohol dehydrogenase  glycerol  NADP, EC 1.1.1.72
   D-Glyceraldehyde + H+ + NADPH => Glycerol + NADP+  (cytosol)
   Genes: WP_019612762.1 or WP_026339418.1

2. Dihydroxyacetone kinase, EC 2.7.1.29
   ATP + Dihydroxyacetone => ADP + Dihydroxyacetone phosphate + H+  (cytosol)
   Genes: WP_019613128.1 or WP_019613825.1

3. D-Glyceraldehyde dehydrogenase, EC 1.2.1.3
   D-Glyceraldehyde + H2O + NAD+ => (R)-Glycerate + 2 H+ + NADH  (cytosol)
   Genes: WP_019614843.1 or WP_026339417.1